Organism: Bacteroides fluxus YIT 12057. Proteins placed by automatic annotation (unreviewed entries).

Sub-pathway: (S)-tetrahydrodipicolinate from L-aspartate
Step 1 of 4: aspartate kinase (EC 2.7.2.4). Genes: HMPREF9446_00941 (F3PQE7)
  L-aspartate + ATP = 4-phospho-L-aspartate + ADP [RHEA:23776]
Step 1 of 4: aspartate kinase (EC 2.7.2.4); homoserine dehydrogenase (EC 1.1.1.3). Genes: HMPREF9446_01381 (F3PRN0)
  L-aspartate + ATP = 4-phospho-L-aspartate + ADP [RHEA:23776]
  L-homoserine + NAD(+) = L-aspartate 4-semialdehyde + NADH + H(+) [RHEA:15757]
  L-homoserine + NADP(+) = L-aspartate 4-semialdehyde + NADPH + H(+) [RHEA:15761]
Step 2 of 4: aspartate-semialdehyde dehydrogenase (EC 1.2.1.11). Genes: asd (HMPREF9446_03293, F3PX05)
  L-aspartate 4-semialdehyde + phosphate + NADP(+) = 4-phospho-L-aspartate + NADPH + H(+) [RHEA:24284]
Step 3 of 4: 4-hydroxy-tetrahydrodipicolinate synthase (EC 4.3.3.7). Genes: dapA (HMPREF9446_00029, F3PMU3)
  L-aspartate 4-semialdehyde + pyruvate = (2S,4S)-4-hydroxy-2,3,4,5-tetrahydrodipicolinate + H2O + H(+) [RHEA:34171]

Sub-pathway: DL-2,6-diaminopimelate from (S)-tetrahydrodipicolinate
Step 1 of 1: diaminopimelate dehydrogenase (EC 1.4.1.16). Genes: HMPREF9446_01250 (F3PRA1)
  meso-2,6-diaminopimelate + NADP(+) + H2O = (S)-2-amino-6-oxoheptanedioate + NH4(+) + NADPH + H(+) [RHEA:13561]

Sub-pathway: L-lysine from DL-2,6-diaminopimelate
Step 1 of 1: diaminopimelate decarboxylase (EC 4.1.1.20). Genes: lysA (HMPREF9446_00942, F3PQE8)
  meso-2,6-diaminopimelate + H(+) = L-lysine + CO2 [RHEA:15101]

Pathway: L-lysine biosynthesis via DAP pathway (amino-acid biosynthesis) in Bacteroides fluxus YIT 12057.
